Organism: Trueperella pecoris. Proteins placed by automatic annotation (unreviewed entries).

Sub-pathway: UMP from uracil
Step 1 of 1: uracil phosphoribosyltransferase (EC 2.4.2.9). Genes: upp (INS88_10120, A0A7M1QUC9)
  UMP + diphosphate = 5-phospho-alpha-D-ribose 1-diphosphate + uracil [RHEA:13017]

Sub-pathway: UMP from uridine
Step 1 of 1: uridine/cytidine kinase (EC 2.7.1.48). Genes: udk (INS88_07685, A0A7M1QT33)
  uridine + ATP = UMP + ADP + H(+) [RHEA:16825]
  cytidine + ATP = CMP + ADP + H(+) [RHEA:24674]

Pathway: UMP biosynthesis via salvage pathway (pyrimidine metabolism) in Trueperella pecoris.
